Organism: Oropetium thomaeum
Source: MapMan bin assignment (PLAZA 5.0)

Genes assigned to this bin (1):
- Ot_Chr1_gn30860

MapMan bin: Photosynthesis > calvin cycle > ribulose-1,5-bisphosphat carboxylase/oxygenase (RuBisCo) activity > RuBisCo regulation > rbcL-mRNA stability factor (MRL1)
Identifier: 1.2.1.3.5
Parent bin: Photosynthesis > calvin cycle > ribulose-1,5-bisphosphat carboxylase/oxygenase (RuBisCo) activity > RuBisCo regulation
